Cytoskeleton in muscle cells - Ursus arctos (brown bear)
KEGG pathway uah04820
Organism: Ursus arctos (brown bear) (Eukaryotes > Animals > Mammals > Carnivora)
Genes are placed on KEGG's reference pathway by orthology. The organism may not use every step.
Class: Cellular Processes > Cell motility

## Genes
- AMPD1 (113244436): AMP deaminase 1 isoform X2 [K01490; EC 3.5.4.6]
- AMPD2 (113244918): AMP deaminase 2 isoform X3 [K01490; EC 3.5.4.6]
- AMPD3 (113245788): AMP deaminase 3 isoform X2 [K01490; EC 3.5.4.6]
- ATP1A3 (113243247): sodium/potassium-transporting ATPase subunit alpha-3 [K01539; EC 7.2.2.13]
- ATP1A1 (113244381): sodium/potassium-transporting ATPase subunit alpha-1 isoform X3 [K01539; EC 7.2.2.13]
- 113246653: sodium/potassium-transporting ATPase subunit alpha-4 [K01539; EC 7.2.2.13]
- 113246737: sodium/potassium-transporting ATPase subunit alpha-2 [K01539; EC 7.2.2.13]
- ATP1B3 (113254012): sodium/potassium-transporting ATPase subunit beta-3 isoform X2 [K01540]
- ATP1B1 (113262865): sodium/potassium-transporting ATPase subunit beta-1 [K01540]
- ATP1B4 (113270910): protein ATP1B4 isoform X1 [K01540]
- ATP1B2 (113271155): sodium/potassium-transporting ATPase subunit beta-2 [K01540]
- ENO2 (113257953): gamma-enolase [K01689; EC 4.2.1.11]
- ENO1 (113270547): alpha-enolase isoform X4 [K01689; EC 4.2.1.11]
- ENO3 (113271065): beta-enolase [K01689; EC 4.2.1.11]
- FMN2 (113246851): formin 2 [K02184]
- DAAM1 (113242384): disheveled-associated activator of morphogenesis 1 [K04512]
- DAAM2 (113243899): disheveled-associated activator of morphogenesis 2 [K04512]
- THBS3 (113245270): thrombospondin-3 isoform X1 [K04659]
- THBS2 (113247125): thrombospondin-2 [K04659]
- THBS4 (113255163): thrombospondin-4 [K04659]
- COMP (113256730): cartilage oligomeric matrix protein [K04659]
- DCN (113256177): decorin [K04660]
- LAMA1 (113253229): laminin subunit alpha-1 isoform X2 [K05637]
- LAMA2 (113259434): laminin subunit alpha-2 isoform X1 [K05637]
- ACTG1 (113244519): actin, cytoplasmic 2 isoform X2 [K05692]
- ACTB (113267965): LOW QUALITY PROTEIN: actin, cytoplasmic 1 [K05692]
- VCL (113259194): vinculin isoform X2 [K05700]
- FN1 (113250491): fibronectin isoform X4 [K05717]
- ITGB1 (113244232): integrin beta-1 isoform X2 [K05719]
- MYL1 (123000632): myosin light chain 1 [K05738]
- DIAPH1 (113255374): diaphanous 1 [K05740]
- DIAPH2 (113244284): diaphanous 2 [K05741]
- DIAPH3 (113251398): diaphanous 3 [K05745]
- TNNC1 (113256540): troponin C, slow skeletal and cardiac muscles [K05865]
- SPTAN1 (113266474): spectrin alpha chain, non-erythrocytic 1 isoform X5 [K06114]
- SPTBN5 (113241917): spectrin beta, non-erythrocytic 1/4/5 [K06115]
- SPTBN4 (113243562): spectrin beta, non-erythrocytic 1/4/5 [K06115]
- SPTBN1 (113245672): spectrin beta, non-erythrocytic 1/4/5 [K06115]
- COL1A2 (113260108): collagen alpha-2(I) chain [K06236]
- COL1A1 (113265614): collagen alpha-1(I) chain [K06236]
- COL4A5 (113241173): collagen alpha-5(IV) chain [K06237]
- COL4A6 (113241234): collagen alpha-6(IV) chain [K06237]
- COL4A4 (113250384): collagen alpha-4(IV) chain [K06237]
- COL4A3 (113250386): collagen alpha-3(IV) chain isoform X1 [K06237]
- COL4A2 (113251538): LOW QUALITY PROTEIN: collagen alpha-2(IV) chain [K06237]
- COL4A1 (113251539): collagen alpha-1(IV) chain [K06237]
- COL6A3 (113250298): collagen alpha-3(VI) chain isoform X1 [K06238]
- 113253922: collagen alpha-4(VI) chain-like [K06238]
- COL6A5 (113253923): collagen alpha-5(VI) chain [K06238]
- COL6A6 (113253925): collagen alpha-6(VI) chain isoform X1 [K06238]
- COL6A2 (113260915): LOW QUALITY PROTEIN: collagen alpha-2(VI) chain [K06238]
- COL6A1 (113263194): LOW QUALITY PROTEIN: collagen alpha-1(VI) chain [K06238]
- AGRN (113270653): agrin [K06254]
- HSPG2 (113268545): basement membrane-specific heparan sulfate proteoglycan core protein isoform X4 [K06255]
- SDC1 (113270259): syndecan-1 [K06257]
- DAG1 (113256878): dystroglycan 1 [K06265]
- TLN1 (113260465): talin-1 isoform X2 [K06271]
- TLN2 (113269702): talin-2 isoform X1 [K06271]
- ZYX (113265542): zyxin [K06273]
- ITGA2B (113265351): integrin alpha-IIb [K06476]
- ITGA1 (113263868): integrin alpha-1 isoform X2 [K06480]
- ITGA2 (113263908): integrin alpha-2 isoform X1 [K06481]
- ITGA3 (113265609): integrin alpha-3 isoform X2 [K06482]
- ITGA4 (113250699): integrin alpha-4 [K06483]
- ITGA5 (113257516): integrin alpha-5 isoform X4 [K06484]
- ITGA6 (113250771): integrin alpha-6 isoform X1 [K06485]
- ITGAV (113250684): integrin alpha-V isoform X3 [K06487]
- ITGB3 (113265309): integrin beta-3 isoform X1 [K06493]
- ITGB4 (113244620): integrin beta-4 isoform X3 [K06525]
- ITGA7 (113256462): integrin alpha-7 isoform X3 [K06583]
- ITGA8 (113241382): integrin alpha-8 isoform X1 [K06584]
- ITGA9 (113253775): integrin alpha-9 [K06585]
- ITGA10 (113247748): integrin alpha-10 isoform X1 [K06586]
- ITGA11 (113240906): integrin alpha-11 [K06587]
- ITGB5 (113252506): integrin beta-5 isoform X1 [K06588]
- ITGB6 (113250846): integrin beta-6 isoform X3 [K06589]
- ITGB7 (113257564): integrin beta-7 isoform X1 [K06590]
- ITGB8 (113261164): integrin beta-8 isoform X1 [K06591]
- VCAN (113255135): versican core protein [K06793]
- FBN1 (113269591): fibrillin 1 [K06825]
- NID2 (113242379): nidogen (entactin) [K06826]
- NID1 (113258995): nidogen (entactin) [K06826]
- DSG2 (113253316): desmoglein-2 [K07597]
- DSC2 (113253313): desmocollin-2 isoform X1 [K07601]
- VIM (113241367): vimentin [K07606]
- DES (113250426): desmin [K07610]
- LMNB2 (113242766): lamin-B2 [K07611]
- LMNB1 (113261670): lamin-B1 [K07611]
- COL9A3 (113258151): collagen alpha-3(IX) chain [K08131]
- COL9A1 (113261138): collagen alpha-1(IX) chain [K08131]
- COL9A2 (113268232): collagen alpha-2(IX) chain [K08131]
- CAPN3 (113241990): calpain-3 [K08573; EC 3.4.22.54]
- ANK2 (113255588): ankyrin-2 [K09255]
- TPM3 (113245319): tropomyosin 3 [K09290]
- CSRP1 (113242553): cysteine and glycine-rich protein 1 [K09377]
- CSRP2 (113256237): cysteine and glycine-rich protein 2 isoform X2 [K09377]
- CSRP3 (113264912): cysteine and glycine-rich protein 3 [K09377]
- JUP (113265446): LOW QUALITY PROTEIN: junction plakoglobin [K10056]
- MYL2 (113267112): myosin regulatory light chain 2 [K10351]
- MYH14 (113247345): myosin-14 isoform X1 [K10352]
- MYH9 (113255994): myosin-9 [K10352]
- MYH11 (113270760): myosin-11 isoform X1 [K10352]
- MYH10 (113271188): myosin-10 isoform X5 [K10352]
- ACTA1 (113259054): actin, alpha skeletal muscle [K10354]
- CAPZA1 (113244421): F-actin-capping protein subunit alpha-1 [K10364]
- CAPZA3 (113257401): F-actin-capping protein subunit alpha-3 [K10364]
- CAPZA2 (113263223): F-actin-capping protein subunit alpha-2 [K10364]
- CAPZB (113268584): F-actin-capping protein subunit beta isoform X1 [K10365]
- DMD (113265965): dystrophin isoform X1 [K10366]
- TMOD4 (113246165): tropomodulin [K10370]
- TMOD1 (113260426): tropomodulin [K10370]
- TMOD2 (113269628): tropomodulin [K10370]
- TMOD3 (113269629): tropomodulin [K10370]
- TNNI1 (113242556): troponin I, slow skeletal muscle [K10371]
- TNNT1 (113247366): troponin T, slow skeletal muscle [K10372]
- TPM1 (113269709): tropomyosin alpha-1 chain isoform X1 [K10373]
- TPM2 (113260474): tropomyosin 2 [K10374]
- TPM4 (113256639): tropomyosin 4 [K10375]
- DSP (113264429): desmoplakin isoform X1 [K10381]
- TRIM54 (113271121): tripartite motif-containing protein 54 isoform X2 [K10653]
- TRIM55 (113268051): tripartite motif-containing protein 55 isoform X5 [K10654]
- TRIM63 (113268472): E3 ubiquitin-protein ligase TRIM63 isoform X1 [K10655; EC 2.3.2.27]
- TNNC2 (113258216): troponin C, skeletal muscle [K12042]
- TNNI2 (113243913): troponin I, fast skeletal muscle [K12043]
- TNNI3 (123000106): troponin I, cardiac muscle [K12044]
- TNNT2 (113242558): troponin T, cardiac muscle [K12045]
- TNNT3 (113243956): troponin T, fast skeletal muscle [K12046]
- ACTC1 (113242071): actin, alpha cardiac muscle 1 [K12314]
- ACTG2 (113243866): actin, gamma-enteric smooth muscle [K12315]
- MYBPC1 (113255963): myosin-binding protein C, slow-type [K12557]
- MYBPC2 (113247311): myosin-binding protein C, fast-type [K12558]
- SGCD (113264007): delta-sarcoglycan [K12563]
- SGCG (113251183): gamma-sarcoglycan isoform X2 [K12564]
- SGCA (113265613): alpha-sarcoglycan [K12565]
- SGCB (113262483): beta-sarcoglycan isoform X1 [K12566]
- TTN (113250712): titin isoform X1 [K12567; EC 2.7.11.1]
- MYBPC3 (113264965): myosin-binding protein C, cardiac-type [K12568]
- LMNA (113245246): lamin [K12641]
- PKP2 (113257739): plakophilin-2 isoform X1 [K12642]
- MYL3 (113256802): myosin light chain 3 [K12749]
- MYL4 (113265310): myosin light chain 4 [K12750]
- MYL5 (113245725): myosin regulatory light chain 5 [K12753]
- MYL7 (113265885): myosin regulatory light chain 7 [K12754]
- MYL9 (113258556): myosin regulatory light polypeptide 9 isoform X2 [K12755]
- MYL11 (113267993): myosin regulatory light chain 11 [K12758]
- ELN (113267783): elastin [K14211]
- FHL1 (113241866): four and a half LIM domains protein 1 isoform X1 [K14365]
- FHL2 (113267650): four and a half LIM domains protein 2 [K14380]
- SDC2 (113252905): syndecan-2 [K16336]
- SDC3 (113268213): syndecan 3 [K16337]
- SDC4 (113258649): syndecan 4 [K16338]
- THBS1 (113242050): thrombospondin-1 [K16857]
- FBLN2 (113257230): fibulin-2 isoform X1 [K17307]
- OBSCN (113247488): LOW QUALITY PROTEIN: obscurin [K17531; EC 2.7.11.1]
- MYH7 (113245998): myosin heavy chain 6/7 [K17751]
- MYH6 (113246045): myosin heavy chain 6/7 [K17751]
- NEB (113250884): nebulin [K18267]
- SYNE1 (113259568): nesprin-1 isoform X1 [K19326]
- SYNE2 (113246291): nesprin-2-like isoform X1 [K19346]
- 113246333: nesprin-2-like [K19346]
- SUN2 (113241768): SUN domain-containing protein 2 isoform X1 [K19347]
- SUN1 (113248505): SUN domain-containing protein 1-like isoform X1 [K19347]
- 113248518: SUN domain-containing protein 1-like isoform X1 [K19347]
- LBR (113262908): lamin-B receptor [K19532; EC 1.3.1.70]
- COL3A1 (113250676): collagen type III alpha [K19720]
- COL5A3 (113242683): collagen type V/XI/XXIV/XXVII, alpha [K19721]
- COL11A2 (113243790): collagen type V/XI/XXIV/XXVII, alpha [K19721]
- COL5A2 (113250674): collagen type V/XI/XXIV/XXVII, alpha [K19721]
- COL24A1 (113254318): collagen type V/XI/XXIV/XXVII, alpha [K19721]
- COL11A1 (113254333): collagen type V/XI/XXIV/XXVII, alpha [K19721]
- COL5A1 (113266284): collagen type V/XI/XXIV/XXVII, alpha [K19721]
- COL27A1 (113266326): collagen type V/XI/XXIV/XXVII, alpha [K19721]
- LDB3 (113259245): PDZ and LIM domain protein 5/6/7 [K19867]
- PDLIM5 (113263133): PDZ and LIM domain protein 5/6/7 [K19867]
- PDLIM7 (113264157): PDZ and LIM domain protein 5/6/7 [K19867]
- MYOT (113261774): myotilin [K19875]
- TCAP (113265517): telethonin [K19879]
- ACTN3 (113243937): alpha-actinin-3 [K21073]
- ACTN2 (113258941): alpha-actinin-2 [K21073]
- ANKRD1 (113243097): ankyrin repeat domain-containing protein 1 [K21433]
- ANKRD2 (113251786): LOW QUALITY PROTEIN: ankyrin repeat domain-containing protein 2 [K21434]
- ANKRD23 (113246637): ankyrin repeat domain-containing protein 39 isoform X1 [K21438]
- SYNE3 (113267304): nesprin-3 [K21761]
- MYPN (113259106): myopalladin [K22028]
- LMOD1 (113242545): leiomodin [K22030]
- LMOD3 (113257072): leiomodin [K22030]
- LMOD2 (125281283): leiomodin [K22030]
- SSPN (113257784): sarcospan [K22194]
- FBN2 (113261681): fibrillin 2/3 [K23342]
- PDLIM1 (113251752): PDZ and LIM domain protein 1/2/3/4 [K23353]
- PDLIM4 (113261707): PDZ and LIM domain protein 1/2/3/4 [K23353]
- PDLIM3 (113262276): PDZ and LIM domain protein 1/2/3/4 [K23353]
- PDLIM2 (113269998): PDZ and LIM domain protein 1/2/3/4 [K23353]
- SPTBN2 (113244052): spectrin beta chain, non-erythrocytic 2 isoform X3 [K23932]
- FMNL2 (113250876): formic-like protein [K23957]
- FMNL3 (113257643): formic-like protein [K23957]
- FMNL1 (113265322): formic-like protein [K23957]
- INF2 (113267194): inverted formin-2 [K23958]
- SNTA1 (113258493): alpha-1-syntrophin isoform X1 [K24063]
- SNTB2 (113252423): beta-2-syntrophin [K24064]
- SNTB1 (113252767): beta-1-syntrophin [K24064]
- SYNPO2 (113255608): synaptopodin-2 [K24066]
- MYH7B (113258523): myosin-7B isoform X1 [K24220]
- FHL3 (113268262): four and a half LIM domains protein 3 [K24414]
- NRAP (113251946): nebulin-related-anchoring protein [K24421]
- MYBPH (113242523): myosin-binding protein H [K24494]
- MYBPHL (113244930): myosin-binding protein H [K24494]
- MYOM1 (113253248): myomesin [K24495]
- MYOM2 (113262202): myomesin [K24495]
- MYOM3 (113268506): myomesin [K24495]
- NEBL (113241351): nebulette [K25865]
- DTNA (113253331): dystrobrevin alpha isoform X1 [K26998]
- SGCE (113260173): epsilon-sarcoglycan isoform X2 [K27061]
- SGCZ (113262171): zeta-sarcoglycan [K27062]
- XIRP2 (113250817): xin actin-binding repeat-containing protein [K27381]
- XIRP1 (113253651): xin actin-binding repeat-containing protein [K27381]
- CKM (113243434): creatine kinase M-type [K27382; EC 2.7.3.2]
- FLNC (113263925): filamin-C [K27393]
- TMEM43 (113257225): transmembrane protein 43 [K27488]
